A KEGG organism pathway
Organism: Halothece sp. PCC 7418 (Prokaryotes > Bacteria > Cyanobacteriota > Halothece)
The steps and any description are KEGG's general ones. This genome's genes are matched to them by orthology.

## Reaction sequence 1
1. D-Fructose 6-phosphate => D-Glucosamine 6-phosphate. L-Glutamine + D-Fructose 6-phosphate <=> L-Glutamate + D-Glucosamine 6-phosphate (R00768, EC 2.6.1.16). Catalysed by glutamine---fructose-6-phosphate transaminase (isomerizing): PCC7418_1666.
2. D-Glucosamine 6-phosphate <=> alpha-D-Glucosamine 1-phosphate. alpha-D-Glucosamine 1-phosphate <=> D-Glucosamine 6-phosphate (R02060, EC 5.4.2.10). Catalysed by phosphoglucosamine mutase: PCC7418_1506.
3. alpha-D-Glucosamine 1-phosphate => N-Acetyl-alpha-D-glucosamine 1-phosphate. Acetyl-CoA + alpha-D-Glucosamine 1-phosphate <=> CoA + N-Acetyl-alpha-D-glucosamine 1-phosphate (R05332, EC 2.3.1.157). Catalysed by bifunctional UDP-N-acetylglucosamine pyrophosphorylase / glucosamine-1-phosphate N-acetyltransferase: PCC7418_3330.
4. N-Acetyl-alpha-D-glucosamine 1-phosphate => UDP-N-acetyl-alpha-D-glucosamine. UTP + N-Acetyl-alpha-D-glucosamine 1-phosphate <=> Diphosphate + UDP-N-acetyl-alpha-D-glucosamine (R00416, EC 2.7.7.23). Catalysed by bifunctional UDP-N-acetylglucosamine pyrophosphorylase / glucosamine-1-phosphate N-acetyltransferase: PCC7418_3330.
5. UDP-N-acetyl-alpha-D-glucosamine => UDP-N-acetyl-3-(1-carboxyvinyl)-D-glucosamine. Phosphoenolpyruvate + UDP-N-acetyl-alpha-D-glucosamine <=> UDP-N-acetyl-3-(1-carboxyvinyl)-D-glucosamine + Orthophosphate (R00660, EC 2.5.1.7). Catalysed by UDP-N-acetylglucosamine 1-carboxyvinyltransferase: PCC7418_0379.
6. UDP-N-acetyl-3-(1-carboxyvinyl)-D-glucosamine => UDP-N-acetylmuramate. UDP-N-acetylmuramate + NAD+ <=> UDP-N-acetyl-3-(1-carboxyvinyl)-D-glucosamine + NADH + H+ (R03191, EC 1.3.1.98). Catalysed by UDP-N-acetylmuramate dehydrogenase: PCC7418_0722. Alternatively: UDP-N-acetylmuramate + NADP+ <=> UDP-N-acetyl-3-(1-carboxyvinyl)-D-glucosamine + NADPH + H+ (R03192, EC 1.3.1.98). Catalysed by UDP-N-acetylmuramate dehydrogenase: PCC7418_0722.

## Reaction sequence 2
1. D-Fructose 6-phosphate <=> D-Mannose 6-phosphate. D-Mannose 6-phosphate <=> D-Fructose 6-phosphate (R00772, EC 5.3.1.8). Catalysed by mannose-6-phosphate isomerase: PCC7418_0411, PCC7418_1377.
2. D-Mannose 6-phosphate <=> D-Mannose 1-phosphate (R01818, EC 5.4.2.8). Catalysed by mannose-1-phosphate guanylyltransferase / phosphomannomutase: PCC7418_0726.
3. D-Mannose 1-phosphate <=> GDP-mannose. GTP + D-Mannose 1-phosphate <=> Diphosphate + GDP-mannose (R00885, EC 2.7.7.13). Catalysed by mannose-1-phosphate guanylyltransferase: PCC7418_1014; mannose-1-phosphate guanylyltransferase: PCC7418_3595; mannose-1-phosphate guanylyltransferase / phosphomannomutase: PCC7418_0726.

## Reaction sequence 3 (genes listed for only part of it)
1. alpha-D-Glucose => alpha-D-Glucose 6-phosphate. ATP + alpha-D-Glucose <=> ADP + alpha-D-Glucose 6-phosphate (R01786, EC 2.7.1.2). Catalysed by glucokinase: PCC7418_0494; glucokinase: PCC7418_0928.
2. alpha-D-Glucose 6-phosphate <=> D-Glucose 1-phosphate. D-Glucose 1-phosphate <=> alpha-D-Glucose 6-phosphate (R00959, EC 5.4.2.2). Catalysed by phosphoglucomutase: PCC7418_2237.
3. D-Glucose 1-phosphate <=> UDP-glucose. Reaction R00289. No gene is listed for this step.

## Reaction sequence 4 (genes listed for only part of it)
1. UDP-glucose => UDP-glucuronate. UDP-glucose + H2O + 2 NAD+ <=> UDP-glucuronate + 2 NADH + 2 H+ (R00286, EC 1.1.1.22). Catalysed by UDPglucose 6-dehydrogenase: PCC7418_1923.
2. UDP-glucuronate => UDP-D-xylose. UDP-glucuronate <=> UDP-D-xylose + CO2 (R01384, EC 4.1.1.35). Catalysed by UDP-glucuronate decarboxylase: PCC7418_1924.
3. UDP-D-xylose <=> UDP-L-arabinose. Reaction R01473. No gene is listed for this step.

## Further reactions
- 1,6-Anhydro-N-acetyl-beta-muramate => N-Acetylmuramic acid 6-phosphate. ATP + 1,6-Anhydro-N-acetyl-beta-muramate + H2O <=> ADP + N-Acetylmuramic acid 6-phosphate (R12755, EC 2.7.1.170). Catalysed by anhydro-N-acetylmuramic acid kinase: PCC7418_2209.
- UDP-glucose <=> UDP-alpha-D-galactose (R00291, EC 5.1.3.2). Catalysed by UDP-glucose 4-epimerase: PCC7418_2768, PCC7418_3077.
- UDP-N-acetyl-alpha-D-glucosamine <=> UDP-N-acetyl-D-mannosamine (R00420, EC 5.1.3.14). Catalysed by UDP-N-acetylglucosamine 2-epimerase (non-hydrolysing): PCC7418_1037.
- N-Acetyl-D-glucosamine <=> N-Acetyl-D-mannosamine (R01207, EC 5.1.3.8). Catalysed by N-acylglucosamine 2-epimerase: PCC7418_1017.
- N-Acetyl-D-glucosamine 6-phosphate => D-Glucosamine 6-phosphate. N-Acetyl-D-glucosamine 6-phosphate + H2O <=> D-Glucosamine 6-phosphate + Acetate (R02059, EC 3.5.1.25). Catalysed by N-acetylglucosamine-6-phosphate deacetylase: PCC7418_3519.
- N-Acetylmuramic acid 6-phosphate <=> N-Acetyl-D-glucosamine 6-phosphate. (R)-Lactate + N-Acetyl-D-glucosamine 6-phosphate <=> N-Acetylmuramic acid 6-phosphate + H2O (R08555, EC 4.2.1.126). Catalysed by N-acetylmuramic acid 6-phosphate etherase: PCC7418_3356.
- alpha-D-Glucose 6-phosphate <=> beta-D-Fructose 6-phosphate (R02740, EC 5.3.1.9). Catalysed by glucose-6-phosphate isomerase: PCC7418_3568.
- alpha-D-Glucose 6-phosphate <=> D-Fructose 6-phosphate (R13199, EC 5.3.1.9). Catalysed by glucose-6-phosphate isomerase: PCC7418_3568.
- D-Glucose 1-phosphate <=> ADP-glucose. ATP + D-Glucose 1-phosphate <=> Diphosphate + ADP-glucose (R00948, EC 2.7.7.27). Catalysed by glucose-1-phosphate adenylyltransferase: PCC7418_2137.
- D-Glucose 1-phosphate <=> CDP-glucose. CTP + D-Glucose 1-phosphate <=> Diphosphate + CDP-glucose (R00956, EC 2.7.7.33). Catalysed by glucose-1-phosphate cytidylyltransferase: PCC7418_1893.
- UDP-glucose => UDP-6-sulfoquinovose. UDP-glucose + Sulfite <=> UDP-6-sulfoquinovose + H2O (R05775, EC 3.13.1.1). Catalysed by UDP-sulfoquinovose synthase: PCC7418_0254.
- GDP-mannose => GDP-D-mannuronate. GDP-mannose + H2O + 2 NAD+ <=> GDP-D-mannuronate + 2 NADH + 2 H+ (R00880, EC 1.1.1.132). Catalysed by GDP-mannose 6-dehydrogenase: PCC7418_0427.
- GDP-L-fucose <=> GDP-4-dehydro-6-deoxy-D-mannose. GDP-L-fucose + NADP+ <=> GDP-4-dehydro-6-deoxy-D-mannose + NADPH + H+ (R05692, EC 1.1.1.271). Catalysed by GDP-L-fucose synthase: PCC7418_3395.
- D-Fructose => D-Fructose 6-phosphate. ATP + D-Fructose <=> ADP + D-Fructose 6-phosphate (R00760, EC 2.7.1.4). Catalysed by fructokinase: PCC7418_2402.

## Other genes on the map
- PCC7418_3394: GDP-mannose 4,6-dehydratase [K01711; EC 4.2.1.47]

This pathway is Amino sugar and nucleotide sugar metabolism - Halothece sp. PCC 7418.
KEGG pathway hao00520
Class: Metabolism > Glycan biosynthesis and metabolism

## Modules complete in this genome
- UDP-Glc biosynthesis, Glc => UDP-Glc (M00549)
- UDP-GlcNAc biosynthesis, prokaryotes, Fru-6P => UDP-GlcNAc (M00909)
- UDP-MurNAc biosynthesis, Fru-6P => UDP-MurNAc (M00995)
- GDP-Man biosynthesis, Fru-6P => GDP-Man (M01000)
